Organism: Mycolicibacterium obuense. Proteins placed by automatic annotation (unreviewed entries).

Other members. Genes: efp (WN67_26955, A0A0J6WGK2)

Pathway: polypeptide chain elongation (protein biosynthesis) in Mycolicibacterium obuense.
